Thymidylate biosynthesis in Methanomassiliicoccaceae archaeon DOK

Genome GCA_009911715.1 (Thermoplasmatota); 3 of 7 orthologous groups present.

- Dcd, dCTP deaminase (COG0717; EC 3.5.4.13): JS82_02555 (QHK17064.1, 162 aa)
  dCTP + H2O + H(+) = dUTP + NH4(+)
- ThyX, Thymidylate synthase, FAD-dependent (COG1351; EC 2.1.1.148): JS82_09020 (QHK18230.1, 565 aa)
  dUMP + (6R)-5,10-methylene-5,6,7,8-tetrahydrofolate + NADPH + H(+) = dTMP + (6S)-5,6,7,8-tetrahydrofolate + NADP(+)
- Tmk, Thymidylate kinase (COG0125; EC 2.7.4.9): JS82_02245 (QHK17005.1, 191 aa), JS82_02595 (QHK17071.1, 182 aa), JS82_09255 (QHK18275.1, 198 aa)
  dTMP + ATP = dTDP + ADP
Not found in this genome: NrdD (COG1328), Dut (COG0756), Dut2 (COG4508), ThyA (COG0207)
